Nucleotide Metabolism in Spiroplasma kunkelii CR2 3x
Subsystem of EMBL GEMs Spiroplasma kunkelii CR2 3x, a genome-scale metabolic model of Spiroplasma kunkelii CR2 3x. It holds 3 reactions and 3 genes.
The model file names no subsystems; reactions are grouped by the subsystem or pathway that their identifiers have in BiGG, VMH, KEGG or MetaCyc, so a group may be only a fragment of its pathway.

1. Adenylate kinase (Inorganic triphosphate), EC 2.7.4.3
   AMP + Inorganic triphosphate ⇌ ADP + Diphosphate  (cytosol)
   Genes: WP_053390523.1

2. CTP synthase  NH3, EC 6.3.4.2
   ATP + Ammonium + UTP → ADP + CTP + 2 H+ + Phosphate  (cytosol)
   Genes: WP_053390460.1

3. 5-Methylcytosine aminohydrolase, EC 3.5.4.1
   H+ + H2O + 5-Methylcytosine ⇌ Ammonium + Thymine  (cytosol)
   Genes: WP_053391566.1

Genes: WP_053390523.1, WP_053390460.1, WP_053391566.1